Organism: Rattus norvegicus (translated from human by orthology)

Regulation collected from pathway and interaction resources:
- A6J4J4 acts on [this gene product] [PhosphoSite; PMID 33756345]
- A6JNT8 activates [this gene product] [SPIKE; PMID 19015639]
- Tp53 (Cellular tumor antigen p53) activates [this gene product] [SPIKE, Wang; PMID 18431400]
- Signalling regulators without a cited paper, each inhibits [this gene product]: Ackr3 [Wang]
- Signalling regulators without a cited paper, each activates [this gene product]: Tfdp1, Tfdp2 [Wang]
- Tp53 (Cellular tumor antigen p53) induces transcription of [this gene product] [DoRothEA-reviews, ExTRI, FANTOM4, RegNetwork, TFactS, TRED, DoRothEA confidence A; PMID 16301995, 17079468, 19491197, 19649206]
- A0A0G2JSI8 regulates transcription of [this gene product] [HTRIdb; PMID 20610535]
- A0A8I6A306 induces transcription of [this gene product] [TRRUST; PMID 22510409]
- Binding partners, no direction known: Arid1a [Lit-BM-17, SPIKE; PMID 19486893]; Ctbp1 [HINT, HPRD, Lit-BM-17; PMID 16762039, 17213307, 19486893, 12052894]; [this gene product] [HINT, HPRD; PMID 10611298, 12052894, 16724116]; Tcf7l2 [DOMINO, IntAct, SPIKE; PMID 16724116]

Target: Hic1
Identifier: D4A974